Fatty acid biosynthesis in Ancylobacter rudongensis

Class: Lipid metabolism. Proteins placed by automatic annotation (unreviewed entries).

Member: enoyl-[acyl-carrier-protein] reductase (NADH) (EC 1.3.1.9). Genes: SAMN05660859_1787 (A0A1G4RN78), SAMN05660859_1802 (A0A1G4RPS6), SAMN05660859_4171 (A0A1G4UMR1)
  a 2,3-saturated acyl-[ACP] + NAD(+) = a (2E)-enoyl-[ACP] + NADH + H(+) [RHEA:10240]
Member: beta-ketoacyl-[acyl-carrier-protein] synthase III (EC 2.3.1.180). Genes: fabH (SAMN05660859_1361, A0A1G4QQ80)
  malonyl-[ACP] + acetyl-CoA + H(+) = 3-oxobutanoyl-[ACP] + CO2 + CoA [RHEA:12080]
Member: 3-hydroxyacyl-[acyl-carrier-protein] dehydratase (EC 4.2.1.59); trans-2-decenoyl-[acyl-carrier-protein] isomerase (EC 5.3.3.14). Genes: fabA (SAMN05660859_1804, A0A1G4RPF6)
  a (3R)-hydroxyacyl-[ACP] = a (2E)-enoyl-[ACP] + H2O [RHEA:13097]
  (3R)-hydroxydecanoyl-[ACP] = (2E)-decenoyl-[ACP] + H2O [RHEA:41860]
  (2E)-decenoyl-[ACP] = (3Z)-decenoyl-[ACP] [RHEA:23568]
Member: 3-oxoacyl-[acyl-carrier-protein] reductase (EC 1.1.1.100). Genes: SAMN05660859_3797 (A0A1G4UEU9)
  a (3R)-hydroxyacyl-[ACP] + NADP(+) = a 3-oxoacyl-[ACP] + NADPH + H(+) [RHEA:17397]
Member: beta-ketoacyl-[acyl-carrier-protein] synthase I (EC 2.3.1.41); beta-ketoacyl-[acyl-carrier-protein] synthase II (EC 2.3.1.179). Genes: SAMN05660859_3799 (A0A1G4UEZ0)
  a fatty acyl-[ACP] + malonyl-[ACP] + H(+) = a 3-oxoacyl-[ACP] + holo-[ACP] + CO2 [RHEA:22836]
  (9Z)-hexadecenoyl-[ACP] + malonyl-[ACP] + H(+) = 3-oxo-(11Z)-octadecenoyl-[ACP] + holo-[ACP] + CO2 [RHEA:55040]
Other members. Genes: acpP (SAMN05660859_3798, A0A1G4UEV5), SAMN05660859_3845 (A0A1G4UFJ5)
